L-arginine degradation via ADI pathway in Desulfatibacillum aliphaticivorans

Class: Amino-acid degradation. Proteins placed by automatic annotation (unreviewed entries).

Sub-pathway: carbamoyl phosphate from L-arginine
Step 2 of 2: ornithine carbamoyltransferase (EC 2.1.3.3). Genes: arcB (Dalk_0408, B8FH29)
  carbamoyl phosphate + L-ornithine = L-citrulline + phosphate + H(+) [RHEA:19513]
